DNA replication - Hymenobacter jejuensis
KEGG pathway hyj03030
Organism: Hymenobacter jejuensis (Prokaryotes > Bacteria > Bacteroidota > Hymenobacter)
Genes are placed on KEGG's reference pathway by orthology. The organism may not use every step.
Class: Genetic Information Processing > Replication and repair

A complex network of interacting proteins and enzymes is required for DNA replication. Generally, DNA replication follows a multistep enzymatic pathway. At the DNA replication fork, a DNA helicase (DnaB or MCM complex) precedes the DNA synthetic machinery and unwinds the duplex parental DNA in cooperation with the SSB or RPA. On the leading strand, replication occurs continuously in a 5 to 3 direction, whereas on the lagging strand, DNA replication occurs discontinuously by synthesis and joining of short Okazaki fragments. In prokaryotes, the leading strand replication apparatus consists of a DNA polymerase (pol III core), a sliding clamp (beta), and a clamp loader (gamma delta complex). The DNA primase (DnaG) is needed to form RNA primers. Normally, during replication of the lagging-strand DNA template, an RNA primer is removed either by an RNase H or by the 5 to 3 exonuclease activity of DNA pol I, and the DNA ligase joins the Okazaki fragments. In eukaryotes, three DNA polymerases (alpha, delta, and epsilon) have been identified. DNA primase forms a permanent complex with DNA polymerase alpha. PCNA and RFC function as a clamp and a clamp loader. FEN 1 and RNase H1 remove the RNA from the Okazaki fragments and DNA ligase I joins the DNA.

Genes:
FHG12_18955: DNA polymerase III subunit epsilon [K02342; EC 2.7.7.7]
dnaE (FHG12_12825): DNA polymerase III subunit alpha [K02337; EC 2.7.7.7]
FHG12_04990: DNA polymerase III subunit gamma/tau [K02343; EC 2.7.7.7]
FHG12_12460: DNA polymerase III subunit delta [K02341; EC 2.7.7.7]
holA (FHG12_18805): DNA polymerase III subunit delta [K02340; EC 2.7.7.7]
dnaN (FHG12_00345): DNA polymerase III subunit beta [K02338; EC 2.7.7.7]
dnaB (FHG12_16065): replicative DNA helicase [K02314; EC 5.6.2.3]
dnaG (FHG12_19685): DNA primase [K02316; EC 2.7.7.101]
FHG12_06105: single-stranded DNA-binding protein [K03111]
FHG12_17530: DUF3127 domain-containing protein [K03111]
rnhA (FHG12_19945): ribonuclease HI [K03469; EC 3.1.26.4]
FHG12_13665: ribonuclease HII [K03470; EC 3.1.26.4]
polA (FHG12_06840): DNA polymerase I [K02335; EC 2.7.7.7]
ligA (FHG12_19350): NAD-dependent DNA ligase LigA [K01972; EC 6.5.1.2]
